Organism: Lolium perenne
Source: MapMan bin assignment (PLAZA 5.0)

Component SF3B1 (2):
V3.Lp_chr4_0G10190, V3.Lp_chr6_0G2820

Component SF3B2 (2):
V3.Lp_chr6_0G20724, V3.Lp_chr4_0G26056

Component SF3B3 (1):
V3.Lp_chr6_0G2530

Component SF3B4 (1):
V3.Lp_chr1_0G8028

Component SF3B6 (1):
V3.Lp_chr4_0G2910

MapMan bin: RNA processing > pre-mRNA splicing > U2-type-intron-specific major spliceosome > U2 small nuclear ribonucleoprotein particle (snRNP) > splicing factor 3B complex
Identifier: 16.2.1.2.4
Parent bin: RNA processing > pre-mRNA splicing > U2-type-intron-specific major spliceosome > U2 small nuclear ribonucleoprotein particle (snRNP)
Child terms with annotated genes: RNA processing > pre-mRNA splicing > U2-type-intron-specific major spliceosome > U2 small nuclear ribonucleoprotein particle (snRNP) > splicing factor 3B complex > component SF3B1 (2); RNA processing > pre-mRNA splicing > U2-type-intron-specific major spliceosome > U2 small nuclear ribonucleoprotein particle (snRNP) > splicing factor 3B complex > component SF3B2 (2); RNA processing > pre-mRNA splicing > U2-type-intron-specific major spliceosome > U2 small nuclear ribonucleoprotein particle (snRNP) > splicing factor 3B complex > component SF3B3 (1); RNA processing > pre-mRNA splicing > U2-type-intron-specific major spliceosome > U2 small nuclear ribonucleoprotein particle (snRNP) > splicing factor 3B complex > component SF3B4 (1); RNA processing > pre-mRNA splicing > U2-type-intron-specific major spliceosome > U2 small nuclear ribonucleoprotein particle (snRNP) > splicing factor 3B complex > component SF3B6 (1)
